Organism: Aquimarina brevivitae. Proteins placed by automatic annotation (unreviewed entries).

Sub-pathway: L-serine from 3-phospho-D-glycerate
Step 2 of 3: phosphoserine transaminase (EC 2.6.1.52). Genes: serC (EV197_2239, A0A4V2F5Q7)
  O-phospho-L-serine + 2-oxoglutarate = 3-phosphooxypyruvate + L-glutamate [RHEA:14329]
  4-(phosphooxy)-L-threonine + 2-oxoglutarate = (R)-3-hydroxy-2-oxo-4-phosphooxybutanoate + L-glutamate [RHEA:16573]

Pathway: L-serine biosynthesis (amino-acid biosynthesis) in Aquimarina brevivitae.
